GDP-alpha-D-mannose biosynthesis in Capsaspora owczarzaki ATCC 30864

Class: Nucleotide-sugar biosynthesis. Proteins placed by automatic annotation (unreviewed entries).

Sub-pathway: alpha-D-mannose 1-phosphate from D-fructose 6-phosphate
Step 1 of 2: mannose-6-phosphate isomerase (EC 5.3.1.8). Genes: CAOG_000035 (A0A0D2WHT1)
  D-mannose 6-phosphate = D-fructose 6-phosphate [RHEA:12356]
Step 2 of 2: phosphomannomutase (EC 5.4.2.8). Genes: CAOG_000556 (A0A0D2VGI8)
  alpha-D-mannose 1-phosphate = D-mannose 6-phosphate [RHEA:11140]

Not placed at a step:
Other members. Genes: CAOG_004071 (A0A0D2X2W3)
